Pathway: Inositol phosphate metabolism - Ehrlichia chaffeensis Liberty
KEGG pathway echl00562
Organism: Ehrlichia chaffeensis Liberty (Prokaryotes > Bacteria > Alphaproteobacteria > Ehrlichia)
The steps and any description are KEGG's general ones. This genome's genes are matched to them by orthology.
Class: Metabolism > Carbohydrate metabolism

Reactions:
  1D-myo-Inositol 3-phosphate => myo-Inositol. 1D-myo-Inositol 3-phosphate + H2O <=> myo-Inositol + Orthophosphate (R01187, EC 3.1.3.25). Catalysed by myo-inositol-1(or 4)-monophosphatase: ECHLIB_0364.
  Inositol 1-phosphate => myo-Inositol. Inositol 1-phosphate + H2O <=> myo-Inositol + Orthophosphate (R01185, EC 3.1.3.25). Catalysed by myo-inositol-1(or 4)-monophosphatase: ECHLIB_0364.
  Glycerone phosphate => D-Glyceraldehyde 3-phosphate. D-Glyceraldehyde 3-phosphate <=> Glycerone phosphate (R01015, EC 5.3.1.1). Catalysed by triosephosphate isomerase (TIM): tpiA (ECHLIB_0488).
  myo-Inositol 4-phosphate => myo-Inositol. myo-Inositol 4-phosphate + H2O <=> myo-Inositol + Orthophosphate (R01186, EC 3.1.3.25). Catalysed by myo-inositol-1(or 4)-monophosphatase: ECHLIB_0364.

Compounds on the reference map, across all species:
Acetyl-CoA; D-Glucose 6-phosphate; Glycerone phosphate; D-Glyceraldehyde 3-phosphate; myo-Inositol; D-Glucuronate; 3-Oxopropanoate; D-Tagaturonate; 1,2-Diacyl-sn-glycerol; 2,4,6/3,5-Pentahydroxycyclohexanone; Inositol 1-phosphate; 1-Phosphatidyl-D-myo-inositol; Phytic acid; 1D-myo-Inositol 1,4-bisphosphate; 1D-myo-Inositol 1,3,4-trisphosphate; D-myo-Inositol 1,4,5-trisphosphate; 1D-myo-Inositol 1,3,4,5-tetrakisphosphate; 1-Phosphatidyl-1D-myo-inositol 4-phosphate; 1D-myo-Inositol 1,3,4,5,6-pentakisphosphate; myo-Inositol 4-phosphate; D-Bornesitol; L-Bornesitol; 1D-myo-Inositol 3-phosphate; D-myo-Inositol 1,3-bisphosphate; D-myo-Inositol 3,4-bisphosphate; 3D-3,5/4-Trihydroxycyclohexane-1,2-dione; 1D-myo-Inositol 1,3,4,6-tetrakisphosphate; 1D-myo-Inositol 3,4,5,6-tetrakisphosphate; 1-Phosphatidyl-1D-myo-inositol 3-phosphate; D-myo-Inositol 1,2,4,5,6-pentakisphosphate; Inositol 1,2,3,5,6-pentakisphosphate; 1-Phosphatidyl-D-myo-inositol 4,5-bisphosphate; Phosphatidylinositol-3,4,5-trisphosphate; scyllo-Inositol; 2-Deoxy-5-keto-D-gluconic acid; 2-Deoxy-5-keto-D-gluconic acid 6-phosphate; 1-Phosphatidyl-1D-myo-inositol 3,4-bisphosphate; 1D-myo-Inositol 1,4,5,6-tetrakisphosphate; 1-Phosphatidyl-1D-myo-inositol 3,5-bisphosphate; 1-Phosphatidyl-1D-myo-inositol 5-phosphate; 5-Deoxy-D-glucuronate; CDP-1L-myo-inositol; Bis(1L-myo-inositol)-3,1'-phosphate 1-phosphate; 1D-chiro-Inositol; 1-Keto-D-chiro-inositol; 3-Dehydro-scyllo-inosose; 5-Dehydro-L-gluconate

Related pathways:
  Glycolysis / Gluconeogenesis; Citrate cycle (TCA cycle); Glycerophospholipid metabolism
